Phospholipid biosynthesis in Parvularcula bermudensis HTCC2503

Genome GCF_000152825.2 (Alphaproteobacteria); 4 of 8 orthologous groups present.

- PlsC, 1-acyl-sn-glycerol-3-phosphate acyltransferase (COG0204; EC 2.3.1.51): PB2503_RS13690 (WP_013299610.1, 554 aa)
- CdsA, CDP-diglyceride synthetase (COG0575; EC 2.7.7.41): PB2503_RS01995 (WP_158305813.1, 256 aa)
- PgsA, Phosphatidylglycerophosphate synthase (COG0558; EC 2.7.8.5): PB2503_RS09205 (WP_083811037.1, 181 aa)
- PgpB, Membrane-associated phospholipid phosphatase (COG0671; EC 3.1.3.27): PB2503_RS13520 (WP_013301833.1, 228 aa)
Not found in this genome: PlsB (COG2937), Cls (COG1502), Psd (COG0688), PgpA (COG1267)
